Polypeptide chain elongation in Hallella bergensis DSM 17361

Class: Protein biosynthesis. Proteins placed by automatic annotation (unreviewed entries).

Other members. Genes: efp (HMPREF0645_2709, D1Q0H4)
